Organism: Lotus japonicus
Source: MapMan bin assignment (PLAZA 5.0)

Genes assigned to this bin (2):
- Lj4g0002134
- Lj5g0004975

MapMan bin: RNA processing > pre-mRNA splicing > U1/U2/U4/U5-associated Sm accessory ribonucleoprotein complex > component Sm-E
Identifier: 16.2.2.5
Parent bin: RNA processing > pre-mRNA splicing > U1/U2/U4/U5-associated Sm accessory ribonucleoprotein complex
